# Virion - Herpesvirus - Harpegnathos saltator (Jerdon's jumping ant)
KEGG pathway hst03266
Organism: Harpegnathos saltator (Jerdon's jumping ant) (Eukaryotes > Animals > Insects > Hymenoptera)
Derived from the reference map by orthology, which does not show that the pathway is active here.
Class: Genetic Information Processing > Information processing in viruses

Genes
Ide (105185119): insulin-degrading enzyme isoform X1 [K01408; EC 3.4.24.56]
105189706: insulin-degrading enzyme-like isoform X1 [K01408; EC 3.4.24.56]
Lerp (105181118): cation-independent mannose-6-phosphate receptor isoform X1 [K06564]
